Pathway: Glucosinolate biosynthesis - Oryza sativa japonica (Japanese rice)
KEGG pathway osa00966
Organism: Oryza sativa japonica (Japanese rice) (Eukaryotes > Plants > Monocots > Grass family)
Projected from a reference pathway through KEGG orthologs, so not all of it need apply to this organism.
Class: Metabolism > Biosynthesis of other secondary metabolites

Glucosinolates are biologically active secondary metabolites found in Brassicaceae (mustard family) and related families.These compounds are genetically variable within plant species and used as natural pesticides, such as against insect herbivores. All glucosinolates share a common structure consisting of a beta-thioglucose moiety, a sulfonated oxime moiety, and a variable aglycone side chain derived from an alpha-amino acid. Genes encoding glucosinolate biosynthetic enzymes have been identified in Arabidopsis thaliana by genetic polymorphisms and loss-of-function mutations. This map shows examples of side chain elongation in methionine-derived glucosinolates and the core pathway for biosynthesis of glucosinolates from amino acids.

Reactions
* L-Leucine <=> 4-Methyl-2-oxopentanoate. L-Leucine + 2-Oxoglutarate <=> 4-Methyl-2-oxopentanoate + L-Glutamate (R01090, EC 2.6.1.42). Catalysed by branched-chain amino acid aminotransferase: 136356559, 4331322, 4332151, 4336645, 4339583.
* L-Valine <=> 3-Methyl-2-oxobutanoic acid. L-Valine + 2-Oxoglutarate <=> 3-Methyl-2-oxobutanoic acid + L-Glutamate (R01214, EC 2.6.1.42). Catalysed by branched-chain amino acid aminotransferase: 136356559, 4331322, 4332151, 4336645, 4339583.
* L-Isoleucine <=> (S)-3-Methyl-2-oxopentanoic acid. L-Isoleucine + 2-Oxoglutarate <=> (S)-3-Methyl-2-oxopentanoic acid + L-Glutamate (R02199, EC 2.6.1.42). Catalysed by branched-chain amino acid aminotransferase: 136356559, 4331322, 4332151, 4336645, 4339583.
* 2-(2'-Methylthio)ethylmalic acid <=> 3-(2'-Methylthio)ethylmalic acid (R08620, EC 4.2.1.170). Catalysed by 3-isopropylmalate/(R)-2-methylmalate dehydratase large subunit: 4328147.
* 2-Oxo-5-methylthiopentanoic acid <=> Homomethionine. 2-Oxo-5-methylthiopentanoic acid + L-Amino acid <=> Homomethionine + 2-Oxo acid (R08622, EC 2.6.1.-). Catalysed by branched-chain amino acid aminotransferase: 136356559, 4331322, 4332151, 4336645, 4339583.
* 2-(3'-Methylthio)propylmalic acid <=> 3-(3'-Methylthio)propylmalic acid (R08624, EC 4.2.1.170). Catalysed by 3-isopropylmalate/(R)-2-methylmalate dehydratase large subunit: 4328147.
* 2-Oxo-6-methylthiohexanoic acid <=> Dihomomethionine. 2-Oxo-6-methylthiohexanoic acid + L-Amino acid <=> Dihomomethionine + 2-Oxo acid (R08626, EC 2.6.1.-). Catalysed by branched-chain amino acid aminotransferase: 136356559, 4331322, 4332151, 4336645, 4339583.
* 2-(4'-Methylthio)butylmalic acid <=> 3-(4'-Methylthio)butylmalic acid (R08628, EC 4.2.1.170). Catalysed by 3-isopropylmalate/(R)-2-methylmalate dehydratase large subunit: 4328147.
* 2-(5'-Methylthio)pentylmalic acid <=> 3-(5'-Methylthio)pentylmalic acid (R08634, EC 4.2.1.170). Catalysed by 3-isopropylmalate/(R)-2-methylmalate dehydratase large subunit: 4328147.
* 2-(6'-Methylthio)hexylmalic acid <=> 3-(6'-Methylthio)hexylmalic acid (R08641, EC 4.2.1.170). Catalysed by 3-isopropylmalate/(R)-2-methylmalate dehydratase large subunit: 4328147.
* 2-(7'-Methylthio)heptylmalic acid <=> 3-(7'-Methylthio)heptylmalic acid (R08645, EC 4.2.1.170). Catalysed by 3-isopropylmalate/(R)-2-methylmalate dehydratase large subunit: 4328147.
